Carbon fixation in photosynthetic organisms - Thiobacillus sedimenti
KEGG pathway tsw00710
Organism: Thiobacillus sedimenti (Prokaryotes > Bacteria > Betaproteobacteria > Thiobacillus)
The steps and any description are KEGG's general ones. This genome's genes are matched to them by orthology.
Only part of this genome's gene assignments is listed here.
Class: Metabolism > Energy metabolism

## Reductive pentose phosphate cycle (Calvin cycle) (module M00165, partly present)
Step 1: CO2 + D-Ribulose 1,5-bisphosphate => 3-Phospho-D-glycerate. D-Ribulose 1,5-bisphosphate + CO2 + H2O <=> 2 3-Phospho-D-glycerate (R00024, EC 4.1.1.39). Catalysed by ribulose-bisphosphate carboxylase large chain: VA613_13920; ribulose-bisphosphate carboxylase small chain: VA613_13915.
Step 2: 3-Phospho-D-glycerate => 3-Phospho-D-glyceroyl phosphate. Reaction R01512.
Step 3: 3-Phospho-D-glyceroyl phosphate => D-Glyceraldehyde 3-phosphate. D-Glyceraldehyde 3-phosphate + Orthophosphate + NAD+ <=> 3-Phospho-D-glyceroyl phosphate + NADH + H+ (R01061, EC 1.2.1.12). Catalysed by glyceraldehyde 3-phosphate dehydrogenase (phosphorylating): gap (VA613_00975).
Step 4: D-Glyceraldehyde 3-phosphate <=> Glycerone phosphate (R01015, EC 5.3.1.1). Catalysed by triosephosphate isomerase (TIM): tpiA (VA613_07655).
Step 5: D-Glyceraldehyde 3-phosphate + Glycerone phosphate => D-Fructose 1,6-bisphosphate. D-Fructose 1,6-bisphosphate <=> Glycerone phosphate + D-Glyceraldehyde 3-phosphate (R01068, EC 4.1.2.13). Catalysed by fructose-bisphosphate aldolase, class II: fba (VA613_00990).
Step 6: D-Fructose 1,6-bisphosphate => D-Fructose 6-phosphate. Reaction R00762.
Step 7: D-Fructose 6-phosphate + D-Glyceraldehyde 3-phosphate <=> D-Erythrose 4-phosphate + D-Xylulose 5-phosphate (R01067, EC 2.2.1.1). Catalysed by transketolase: tkt (VA613_00970).
Step 8: D-Erythrose 4-phosphate + Glycerone phosphate => Sedoheptulose 1,7-bisphosphate. Sedoheptulose 1,7-bisphosphate <=> Glycerone phosphate + D-Erythrose 4-phosphate (R01829, EC 4.1.2.13). Catalysed by fructose-bisphosphate aldolase, class II: fba.
Step 9: From the product of step 7: D-Erythrose 4-phosphate + D-Fructose 6-phosphate => Sedoheptulose 7-phosphate + D-Glyceraldehyde 3-phosphate. Sedoheptulose 7-phosphate + D-Glyceraldehyde 3-phosphate <=> D-Erythrose 4-phosphate + D-Fructose 6-phosphate (R08575, EC 2.2.1.2). Catalysed by transaldolase: tal (VA613_03650).
Step 10: From the product of step 8: Sedoheptulose 1,7-bisphosphate => Sedoheptulose 7-phosphate. Reaction R01845.
Step 11: Sedoheptulose 7-phosphate + D-Glyceraldehyde 3-phosphate <=> D-Ribose 5-phosphate + D-Xylulose 5-phosphate (R01641, EC 2.2.1.1). Catalysed by transketolase: tkt.
Step 12: D-Ribose 5-phosphate <=> D-Ribulose 5-phosphate (R01056, EC 5.3.1.6). Catalysed by ribose 5-phosphate isomerase A: rpiA (VA613_12585).
Step 13: From the product of step 11: D-Xylulose 5-phosphate => D-Ribulose 5-phosphate. D-Ribulose 5-phosphate <=> D-Xylulose 5-phosphate (R01529, EC 5.1.3.1). Catalysed by ribulose-phosphate 3-epimerase: rpe (VA613_12185).
Step 14: D-Ribulose 5-phosphate => D-Ribulose 1,5-bisphosphate. Reaction R01523.

## C4-dicarboxylic acid cycle, NADP - malic enzyme type (module M00172, partly present)
Step 1: Phosphoenolpyruvate => Oxaloacetate. Orthophosphate + Oxaloacetate <=> H2O + Phosphoenolpyruvate + CO2 (R00345, EC 4.1.1.31). Catalysed by phosphoenolpyruvate carboxylase: ppc (VA613_03505).
Step 2: Oxaloacetate => (S)-Malate. Reaction R00343.
Step 3: (S)-Malate <=> Pyruvate + CO2. (S)-Malate + NADP+ <=> Pyruvate + CO2 + NADPH + H+ (R00216, EC 1.1.1.40). Catalysed by malate dehydrogenase (oxaloacetate-decarboxylating)(NADP+): VA613_07460.
Step 4: Pyruvate => Phosphoenolpyruvate. Reaction R00206.
